A KEGG organism pathway
Organism: Candidatus Schneideria nysicola (Prokaryotes > Bacteria > Enterobacteria > Schneideria)
The steps and any description are KEGG's general ones. This genome's genes are matched to them by orthology.

[Reaction sequence 1 (genes listed for only part of it)]
1. UDP-N-acetyl-alpha-D-glucosamine => UDP-3-O-(3-hydroxytetradecanoyl)-N-acetylglucosamine. (3R)-3-Hydroxytetradecanoyl-[acyl-carrier protein] + UDP-N-acetyl-alpha-D-glucosamine <=> Acyl-carrier protein + UDP-3-O-(3-hydroxytetradecanoyl)-N-acetylglucosamine (R04567, EC 2.3.1.129). Catalysed by UDP-N-acetylglucosamine acyltransferase: lpxA (KEC38_02720).
2. UDP-3-O-(3-hydroxytetradecanoyl)-N-acetylglucosamine => UDP-3-O-(3-hydroxytetradecanoyl)-D-glucosamine. UDP-3-O-(3-hydroxytetradecanoyl)-N-acetylglucosamine + H2O <=> UDP-3-O-(3-hydroxytetradecanoyl)-D-glucosamine + Acetate (R04587, EC 3.5.1.108). Catalysed by UDP-3-O-[3-hydroxymyristoyl] N-acetylglucosamine deacetylase: lpxC (KEC38_00720).
3. UDP-3-O-(3-hydroxytetradecanoyl)-D-glucosamine => UDP-2,3-bis(3-hydroxytetradecanoyl)glucosamine. UDP-3-O-(3-hydroxytetradecanoyl)-D-glucosamine + (3R)-3-Hydroxytetradecanoyl-[acyl-carrier protein] <=> UDP-2,3-bis(3-hydroxytetradecanoyl)glucosamine + Acyl-carrier protein (R04550, EC 2.3.1.191). Catalysed by UDP-3-O-[3-hydroxymyristoyl] glucosamine N-acyltransferase: lpxD (KEC38_02730).
4. UDP-2,3-bis(3-hydroxytetradecanoyl)glucosamine => Lipid X. UDP-2,3-bis(3-hydroxytetradecanoyl)glucosamine + H2O <=> UMP + Lipid X (R04549, EC 3.6.1.54). Catalysed by UDP-2,3-diacylglucosamine hydrolase: KEC38_00970.
5. UDP-2,3-bis(3-hydroxytetradecanoyl)glucosamine + Lipid X => Lipid A disaccharide. UDP-2,3-bis(3-hydroxytetradecanoyl)glucosamine + Lipid X <=> UDP + Lipid A disaccharide (R04606, EC 2.4.1.182). Catalysed by lipid-A-disaccharide synthase: lpxB (KEC38_02715).
6. Lipid A disaccharide => 2,3,2'3'-Tetrakis(3-hydroxytetradecanoyl)-D-glucosaminyl-1,6-beta-D-glucosamine 1,4'-bisphosphate. ATP + Lipid A disaccharide <=> ADP + 2,3,2'3'-Tetrakis(3-hydroxytetradecanoyl)-D-glucosaminyl-1,6-beta-D-glucosamine 1,4'-bisphosphate (R04657, EC 2.7.1.130). Catalysed by tetraacyldisaccharide 4'-kinase: lpxK (KEC38_01690).
7. 2,3,2'3'-Tetrakis(3-hydroxytetradecanoyl)-D-glucosaminyl-1,6-beta-D-glucosamine 1,4'-bisphosphate => 3-Deoxy-D-manno-octulosonyl-lipid IV(A). 2,3,2'3'-Tetrakis(3-hydroxytetradecanoyl)-D-glucosaminyl-1,6-beta-D-glucosamine 1,4'-bisphosphate + CMP-3-deoxy-D-manno-octulosonate <=> 3-Deoxy-D-manno-octulosonyl-lipid IV(A) + CMP (R04658, EC 2.4.99.12). Catalysed by 3-deoxy-D-manno-octulosonic-acid transferase: waaA (KEC38_02110).
8. 3-Deoxy-D-manno-octulosonyl-lipid IV(A) => KDO2-lipid IVA. 3-Deoxy-D-manno-octulosonyl-lipid IV(A) + CMP-3-deoxy-D-manno-octulosonate <=> KDO2-lipid IVA + CMP (R05074, EC 2.4.99.13). Catalysed by 3-deoxy-D-manno-octulosonic-acid transferase: waaA.
9. KDO2-lipid IVA => Lauroyl-KDO2-lipid IV(A). Reaction R05146. No gene is listed for this step.
10. Lauroyl-KDO2-lipid IV(A) => KDO2-lipid A. Reaction R05075. No gene is listed for this step.

[Further reactions]
* D-Arabinose 5-phosphate => 3-Deoxy-D-manno-octulosonate 8-phosphate. 3-Deoxy-D-manno-octulosonate 8-phosphate + Orthophosphate <=> Phosphoenolpyruvate + D-Arabinose 5-phosphate + H2O (R03254, EC 2.5.1.55). Catalysed by 2-dehydro-3-deoxyphosphooctonate aldolase (KDO 8-P synthase): kdsA (KEC38_00535).
* 3-Deoxy-D-manno-octulosonate 8-phosphate => 3-Deoxy-D-manno-octulosonate. 3-Deoxy-D-manno-octulosonate 8-phosphate + H2O <=> 3-Deoxy-D-manno-octulosonate + Orthophosphate (R03350, EC 3.1.3.45). Catalysed by 3-deoxy-D-manno-octulosonate 8-phosphate phosphatase (KDO 8-P phosphatase): kdsC (KEC38_01875).
* 3-Deoxy-D-manno-octulosonate => CMP-3-deoxy-D-manno-octulosonate. CTP + 3-Deoxy-D-manno-octulosonate <=> Diphosphate + CMP-3-deoxy-D-manno-octulosonate (R03351, EC 2.7.7.38). Catalysed by 3-deoxy-manno-octulosonate cytidylyltransferase (CMP-KDO synthetase): kdsB (KEC38_00645).
* Sedoheptulose 7-phosphate <=> D-glycero-beta-D-manno-Heptose 7-phosphate (R05645, EC 5.3.1.28). Catalysed by D-sedoheptulose 7-phosphate isomerase: lpcA (KEC38_00975).
* D-glycero-beta-D-manno-Heptose 1,7-bisphosphate => D-glycero-beta-D-manno-Heptose 1-phosphate. D-glycero-beta-D-manno-Heptose 1,7-bisphosphate + H2O <=> D-glycero-beta-D-manno-Heptose 1-phosphate + Orthophosphate (R05647, EC 3.1.3.82). Catalysed by D-glycero-D-manno-heptose 1,7-bisphosphate phosphatase: gmhB (KEC38_00270).
* ADP-D-glycero-beta-D-manno-heptose <=> ADP-L-glycero-beta-D-manno-heptose (R05176, EC 5.1.3.20). Catalysed by ADP-L-glycero-D-manno-heptose 6-epimerase: rfaD (KEC38_00960).
* Sedoheptulose 7-phosphate <=> D-glycero-alpha-D-manno-Heptose 7-phosphate (R09769, EC 5.3.1.28). Catalysed by D-sedoheptulose 7-phosphate isomerase: lpcA.
* D-glycero-alpha-D-manno-Heptose 1,7-bisphosphate => D-glycero-alpha-D-manno-Heptose 1-phosphate. D-glycero-alpha-D-manno-Heptose 1,7-bisphosphate + H2O <=> D-glycero-alpha-D-manno-Heptose 1-phosphate + Orthophosphate (R09771, EC 3.1.3.83). Catalysed by D-glycero-D-manno-heptose 1,7-bisphosphate phosphatase: gmhB.
* 3-Deoxy-D-manno-octulosonyl-lipid IV(A) + CMP-3-deoxy-D-manno-octulosonate <=> Di[3-deoxy-D-manno-octulosonyl]-lipid IV(A) + CMP (R06285, EC 2.4.99.13). Catalysed by 3-deoxy-D-manno-octulosonic-acid transferase: waaA.

[Other genes on the map]
* rfaC (KEC38_00585): lipopolysaccharide heptosyltransferase RfaC [K02841; EC 2.4.99.23]

The pathway described above: Lipopolysaccharide biosynthesis - Candidatus Schneideria nysicola
KEGG pathway sny00540
Class: Metabolism > Glycan biosynthesis and metabolism
